Pyridoxine 5'-phosphate biosynthesis in Photorhabdus namnaonensis

Class: Cofactor biosynthesis. Proteins placed by automatic annotation (unreviewed entries).

Sub-pathway: pyridoxine 5'-phosphate from D-erythrose 4-phosphate
Step 1 of 5: erythrose-4-phosphate dehydrogenase (EC 1.2.1.72). Genes: epd (Phpb_03217, A0A1B8YF00)
  D-erythrose 4-phosphate + NAD(+) + H2O = 4-phospho-D-erythronate + NADH + 2 H(+) [RHEA:12056]
Step 2 of 5: 4-phosphoerythronate dehydrogenase (EC 1.1.1.290). Genes: pdxB (Phpb_02177, A0A1B8YI76)
  4-phospho-D-erythronate + NAD(+) = (R)-3-hydroxy-2-oxo-4-phosphooxybutanoate + NADH + H(+) [RHEA:18829]
Step 3 of 5: phosphoserine transaminase (EC 2.6.1.52). Genes: serC (Phpb_02821, A0A1B8YH36)
  O-phospho-L-serine + 2-oxoglutarate = 3-phosphooxypyruvate + L-glutamate [RHEA:14329]
  4-(phosphooxy)-L-threonine + 2-oxoglutarate = (R)-3-hydroxy-2-oxo-4-phosphooxybutanoate + L-glutamate [RHEA:16573]
Step 4 of 5: 4-hydroxythreonine-4-phosphate dehydrogenase (EC 1.1.1.262). Genes: pdxA (Phpb_04261, A0A1B8YBY9)
  4-(phosphooxy)-L-threonine + NAD(+) = 3-amino-2-oxopropyl phosphate + CO2 + NADH [RHEA:32275]
Step 5 of 5: pyridoxine 5'-phosphate synthase (EC 2.6.99.2). Genes: pdxJ (Phpb_00494, A0A1B8YLL9)
  3-amino-2-oxopropyl phosphate + 1-deoxy-D-xylulose 5-phosphate = pyridoxine 5'-phosphate + phosphate + 2 H2O + H(+) [RHEA:15265]
